3',5'-cyclic AMP degradation in Suricata suricatta

Class: Purine metabolism. Proteins placed by automatic annotation (unreviewed entries).

Sub-pathway: AMP from 3',5'-cyclic AMP
Step 1 of 1: 3',5'-cyclic-AMP phosphodiesterase (EC 3.1.4.53). Genes: PDE4D (A0A673UC17), PDE4C (A0A673UEY7), PDE4A (A0A673UIH3), PDE4B (A0A673ULG8)
  3',5'-cyclic AMP + H2O = AMP + H(+) [RHEA:25277]

Not placed at a step:
Other members. Genes: PDE8A (A0A673UD63), PDE8B (A0A673UZS8)
